Organism: Cetobacterium somerae CS2105-BJ, genome GCF_022430525.1 (Fusobacteriota); 5 of 13 orthologous groups of one pathway present.

- PanE, Ketopantoate reductase (COG1893; EC 1.1.1.169): MKD34_RS12965 (WP_240221686.1, 309 aa)
  (R)-pantoate + NADP(+) = 2-dehydropantoate + NADPH + H(+)
- GadA, Aspartate 1-decarboxylase (COG0076; EC 4.1.1.11): MKD34_RS12000 (WP_240221613.1, 471 aa)
  L-aspartate + H(+) = beta-alanine + CO2
- CoaBC, Phosphopantothenoylcysteine synthetase (COG0452; EC 4.1.1.36;EC 6.3.2.5): MKD34_RS11600 (WP_240220566.1, 394 aa)
  N-[(R)-4-phosphopantothenoyl]-L-cysteine + H(+) = (R)-4'-phosphopantetheine + CO2; (R)-4'-phosphopantothenate + L-cysteine + CTP = N-[(R)-4-phosphopantothenoyl]-L-cysteine + CMP + diphosphate + H(+)
- CoaD, Phosphopantetheine adenylyltransferase (COG0669; EC 2.7.7.3): MKD34_RS01930 (WP_240219492.1, 160 aa)
  (R)-4'-phosphopantetheine + ATP + H(+) = 3'-dephospho-CoA + diphosphate
- CoaE, Dephospho-CoA kinase (COG0237; EC 2.7.1.24): MKD34_RS08215 (WP_240219025.1, 198 aa)
  3'-dephospho-CoA + ATP = ADP + CoA + H(+)
Not found in this genome: PanB (COG0413), PanD (COG0853), PanC (COG0414), aPPS (COG1701), CoaA (COG1072), PanK (COG5146), PoK (COG1829), CAB4 (COG1019)

Pathway or system: Pantothenate/CoA biosynthesis.
